L-ascorbate biosynthesis in Nocardiopsis gilva YIM 90087

Class: Cofactor biosynthesis. Proteins placed by automatic annotation (unreviewed entries).

Other members. Genes: CDO52_18315 (A0A223S8S0)
